# Spata18
Organism: Rattus norvegicus (translated from human by orthology)
Identifier: A0A0H2UHA4

Regulation collected from pathway and interaction resources:
- Signalling regulators without a cited paper, each activates Spata18: Tp63 [Wang]